L-valine biosynthesis in Apilactobacillus ozensis DSM 23829 = JCM 17196

Class: Amino-acid biosynthesis. Proteins placed by automatic annotation (unreviewed entries).

Sub-pathway: L-valine from pyruvate
Step 4 of 4: branched-chain-amino-acid transaminase (EC 2.6.1.42). Genes: FD06_GL000423 (A0A0R2AUV8)
  L-valine + 2-oxoglutarate = 3-methyl-2-oxobutanoate + L-glutamate [RHEA:24813]
  L-leucine + 2-oxoglutarate = 4-methyl-2-oxopentanoate + L-glutamate [RHEA:18321]
  L-isoleucine + 2-oxoglutarate = (S)-3-methyl-2-oxopentanoate + L-glutamate [RHEA:24801]
